Organism: Solanum lycopersicum. Proteins placed by automatic annotation (unreviewed entries).

Sub-pathway: glutaryl-CoA from L-lysine
Step 6 of 6: dihydrolipoyllysine-residue succinyltransferase (EC 2.3.1.61). Genes: LOC101268590 (A0A3Q7HIF6), alpha-kGDH (A0A3Q7J1A5)
  N(6)-[(R)-dihydrolipoyl]-L-lysyl-[protein] + succinyl-CoA = N(6)-[(R)-S(8)-succinyldihydrolipoyl]-L-lysyl-[protein] + CoA [RHEA:15213]

Not placed at a step:
Other members. Genes: LOC101261722 (A0A3Q7H8R6)

Pathway: L-lysine degradation via saccharopine pathway (amino-acid degradation) in Solanum lycopersicum.
